# Folate biosynthesis - Schlesneria sp. DSM 10557
KEGG pathway schl00790
Organism: Schlesneria sp. DSM 10557 (Prokaryotes > Bacteria > Planctomycetota > Schlesneria)
Genes are placed on KEGG's reference pathway by orthology. The organism may not use every step.
Only part of this genome's gene assignments is listed here.
Class: Metabolism > Metabolism of cofactors and vitamins

PreQ1 biosynthesis, GTP => 7-Aminomethyl-7-deazaguanine (module M00988, complete in this genome):
1) GTP => Formamidopyrimidine nucleoside triphosphate. GTP + H2O <=> Formamidopyrimidine nucleoside triphosphate (R00428, EC 3.5.4.16). Catalysed by GTP cyclohydrolase IA: folE (QJS52_17700).
2) Formamidopyrimidine nucleoside triphosphate => 2,5-Diaminopyrimidine nucleoside triphosphate. Formamidopyrimidine nucleoside triphosphate + H2O <=> 2,5-Diaminopyrimidine nucleoside triphosphate + Formate (R05046, EC 3.5.4.16). Catalysed by GTP cyclohydrolase IA: folE.
3) 2,5-Diaminopyrimidine nucleoside triphosphate <=> 2,5-Diamino-6-(5'-triphosphoryl-3',4'-trihydroxy-2'-oxopentyl)-amino-4-oxopyrimidine (R05048, EC 3.5.4.16). Catalysed by GTP cyclohydrolase IA: folE.
4) 2,5-Diamino-6-(5'-triphosphoryl-3',4'-trihydroxy-2'-oxopentyl)-amino-4-oxopyrimidine => 7,8-Dihydroneopterin 3'-triphosphate. 7,8-Dihydroneopterin 3'-triphosphate + H2O <=> 2,5-Diamino-6-(5'-triphosphoryl-3',4'-trihydroxy-2'-oxopentyl)-amino-4-oxopyrimidine (R04639, EC 3.5.4.16). Catalysed by GTP cyclohydrolase IA: folE.
5) 7,8-Dihydroneopterin 3'-triphosphate => 6-Carboxy-5,6,7,8-tetrahydropterin. Reaction R09959.
6) 6-Carboxy-5,6,7,8-tetrahydropterin => 7-Carboxy-7-carbaguanine. Reaction R10002.
7) 7-Carboxy-7-carbaguanine => 7-Cyano-7-carbaguanine. 2 ATP + Ammonia + 7-Carboxy-7-carbaguanine <=> 2 AMP + 2 Diphosphate + 7-Cyano-7-carbaguanine (R09978, EC 6.3.4.20). Catalysed by 7-cyano-7-deazaguanine synthase: queC (QJS52_04215).
8) 7-Cyano-7-carbaguanine => 7-Aminomethyl-7-carbaguanine. 7-Aminomethyl-7-carbaguanine + 2 NADP+ <=> 7-Cyano-7-carbaguanine + 2 NADPH + 2 H+ (R07605, EC 1.7.1.13). Catalysed by 7-cyano-7-deazaguanine reductase: queF (QJS52_00480).

Further reactions:
6-(Hydroxymethyl)-7,8-dihydropterin => 6-Hydroxymethyl-7,8-dihydropterin diphosphate. ATP + 6-(Hydroxymethyl)-7,8-dihydropterin <=> AMP + 6-Hydroxymethyl-7,8-dihydropterin diphosphate (R03503, EC 2.7.6.3). Catalysed by 2-amino-4-hydroxy-6-hydroxymethyldihydropteridine diphosphokinase: folK (QJS52_02515).
6-(Hydroxymethyl)-7,8-dihydropterin => Dihydropteroate. 6-(Hydroxymethyl)-7,8-dihydropterin + 4-Aminobenzoate <=> Dihydropteroate + H2O (R03066, EC 2.5.1.15). Catalysed by dihydropteroate synthase: folP (QJS52_24380).
6-Hydroxymethyl-7,8-dihydropterin diphosphate => Dihydropteroate. 6-Hydroxymethyl-7,8-dihydropterin diphosphate + 4-Aminobenzoate <=> Diphosphate + Dihydropteroate (R03067, EC 2.5.1.15). Catalysed by dihydropteroate synthase: folP.
GTP => 2,5-Diamino-6-(5-phospho-D-ribosylamino)pyrimidin-4(3H)-one. GTP + 4 H2O <=> Formate + 2,5-Diamino-6-(5-phospho-D-ribosylamino)pyrimidin-4(3H)-one + 2 Orthophosphate (R00425, EC 3.5.4.25). Catalysed by 3,4-dihydroxy 2-butanone 4-phosphate synthase / GTP cyclohydrolase II: ribA (QJS52_08190).
GTP => (8S)-3',8-Cyclo-7,8-dihydroguanosine 5'-triphosphate. GTP + S-Adenosyl-L-methionine + Reduced acceptor <=> (8S)-3',8-Cyclo-7,8-dihydroguanosine 5'-triphosphate + 5'-Deoxyadenosine + L-Methionine + Acceptor (R09394, EC 4.1.99.22). Catalysed by GTP 3',8-cyclase: moaA (QJS52_15730).
(8S)-3',8-Cyclo-7,8-dihydroguanosine 5'-triphosphate => Precursor Z. (8S)-3',8-Cyclo-7,8-dihydroguanosine 5'-triphosphate + H2O <=> Precursor Z + Diphosphate (R11372, EC 4.6.1.17). Catalysed by cyclic pyranopterin monophosphate synthase: moaC (QJS52_06360).
Molybdopterin => Adenylated molybdopterin. ATP + Molybdopterin <=> Diphosphate + Adenylated molybdopterin (R09726, EC 2.7.7.75). Catalysed by molybdopterin adenylyltransferase: mog (QJS52_01770).
Chorismate => 4-Amino-4-deoxychorismate. Chorismate + L-Glutamine <=> 4-Amino-4-deoxychorismate + L-Glutamate (R01716, EC 2.6.1.85). Catalysed by para-aminobenzoate synthetase component I: QJS52_05380.

Modules complete in this genome:
PreQ1 biosynthesis, GTP => 7-Aminomethyl-7-deazaguanine (M00988)
